Redox homeostasis
Magnolia biondii, MapMan bin assignment (PLAZA 5.0)

Identifier: 10
Child terms with annotated genes: Redox homeostasis > controlled reactive oxygen generation (9); Redox homeostasis > enzymatic reactive oxygen scavenging (23); Redox homeostasis > glutathione-based redox regulation (47); Redox homeostasis > thiol-based redox regulation (41); Redox homeostasis > ascorbate-based redox regulation (49); Redox homeostasis > tocopherol biosynthesis (7)

Redox homeostasis > controlled reactive oxygen generation (9):
- MBI06_g06672_MAGBIO
- MBI06_g06673_MAGBIO
- MBI06_g33541_MAGBIO
- MBI07_g42021_MAGBIO
- MBI11_g11954_MAGBIO
- MBI11_g17284_MAGBIO
- MBI19_g20883_MAGBIO
- MBI19_g38002_MAGBIO
- MBI19_g42337_MAGBIO

Redox homeostasis > enzymatic reactive oxygen scavenging (23):
MBI04_g03358_MAGBIO MBI19_g04674_MAGBIO MBI18_g47274_MAGBIO MBI15_g08969_MAGBIO MBI05_g27154_MAGBIO MBI02_g40081_MAGBIO MBI08_g04813_MAGBIO MBI15_g37924_MAGBIO MBI18_g40942_MAGBIO MBI08_g20681_MAGBIO MBI08_g00246_MAGBIO MBI04_g09710_MAGBIO MBI10_g18062_MAGBIO MBI18_g19076_MAGBIO MBI15_g00936_MAGBIO MBI12_g43389_MAGBIO MBI14_g08686_MAGBIO MBI18_g19073_MAGBIO MBI19_g46718_MAGBIO MBI17_g38202_MAGBIO MBI17_g12004_MAGBIO MBI18_g08827_MAGBIO MBI18_g47276_MAGBIO

Redox homeostasis > glutathione-based redox regulation (47):
- MBI19_g04342_MAGBIO
- MBI18_g10197_MAGBIO
- MBI06_g13412_MAGBIO
- MBI18_g11242_MAGBIO
- MBI01_g18817_MAGBIO
- MBI06_g44152_MAGBIO
- MBI19_g24335_MAGBIO
- MBI19_g24334_MAGBIO
- MBI06_g20716_MAGBIO
- MBI06_g17058_MAGBIO
- MBI18_g34593_MAGBIO
- MBI16_g37218_MAGBIO
- MBI14_g06235_MAGBIO
- MBI18_g11244_MAGBIO
- MBI06_g35214_MAGBIO
- MBI13_g43452_MAGBIO
- MBI05_g10862_MAGBIO
- MBI06_g17056_MAGBIO
- MBI17_g38204_MAGBIO
- MBI18_g19833_MAGBIO
- MBI19_g18419_MAGBIO
- MBI04_g33690_MAGBIO
- MBI14_g36018_MAGBIO
- MBI13_g43451_MAGBIO
- MBI17_g18114_MAGBIO
- MBI19_g18873_MAGBIO
- MBI03_g28955_MAGBIO
- MBI12_g22450_MAGBIO
- MBI06_g30603_MAGBIO
- MBI06_g17059_MAGBIO
- MBI19_g11852_MAGBIO
- MBI19_g18417_MAGBIO
- MBI19_g44809_MAGBIO
- MBI19_g44804_MAGBIO
- MBI15_g06109_MAGBIO
- MBI19_g09321_MAGBIO
- MBI05_g16175_MAGBIO
- MBI15_g30385_MAGBIO
- MBI17_g40150_MAGBIO
- MBI19_g26623_MAGBIO
- MBI19_g38791_MAGBIO
- MBI01_g36035_MAGBIO
- MBI19_g30830_MAGBIO
- MBI18_g11246_MAGBIO
- MBI02_g24295_MAGBIO
- MBI04_g35275_MAGBIO
- MBI05_g08288_MAGBIO

Redox homeostasis > thiol-based redox regulation (41):
MBI01_g01241_MAGBIO MBI01_g01266_MAGBIO MBI01_g04528_MAGBIO MBI01_g09950_MAGBIO MBI01_g12891_MAGBIO MBI01_g30865_MAGBIO MBI01_g37491_MAGBIO MBI02_g45026_MAGBIO MBI03_g11910_MAGBIO MBI04_g13836_MAGBIO MBI04_g36310_MAGBIO MBI04_g40275_MAGBIO MBI05_g13277_MAGBIO MBI05_g36419_MAGBIO MBI05_g41590_MAGBIO MBI06_g27502_MAGBIO MBI07_g07815_MAGBIO MBI07_g28643_MAGBIO MBI09_g13284_MAGBIO MBI09_g15818_MAGBIO MBI10_g03805_MAGBIO MBI11_g00130_MAGBIO MBI11_g04279_MAGBIO MBI11_g13785_MAGBIO MBI11_g32267_MAGBIO
MBI12_g14174_MAGBIO MBI13_g02424_MAGBIO MBI13_g23031_MAGBIO MBI14_g12780_MAGBIO MBI14_g14413_MAGBIO MBI15_g32288_MAGBIO MBI17_g12081_MAGBIO MBI17_g29500_MAGBIO MBI18_g26663_MAGBIO MBI18_g28902_MAGBIO MBI18_g32827_MAGBIO MBI19_g05288_MAGBIO MBI19_g05289_MAGBIO MBI19_g17415_MAGBIO MBI19_g21634_MAGBIO MBI19_g24068_MAGBIO

Redox homeostasis > ascorbate-based redox regulation (49):
MBI03_g07926_MAGBIO, MBI03_g28429_MAGBIO, MBI03_g28524_MAGBIO, MBI03_g36664_MAGBIO, MBI03_g38907_MAGBIO, MBI04_g14934_MAGBIO, MBI04_g15580_MAGBIO, MBI04_g19770_MAGBIO, MBI04_g29345_MAGBIO, MBI04_g43055_MAGBIO, MBI05_g02641_MAGBIO, MBI05_g07855_MAGBIO, MBI05_g45683_MAGBIO, MBI06_g04143_MAGBIO, MBI07_g00290_MAGBIO, MBI07_g19551_MAGBIO, MBI09_g04372_MAGBIO, MBI09_g04379_MAGBIO, MBI09_g04380_MAGBIO, MBI09_g04382_MAGBIO, MBI09_g19494_MAGBIO, MBI09_g41705_MAGBIO, MBI09_g44445_MAGBIO, MBI09_g46219_MAGBIO, MBI10_g08561_MAGBIO,
MBI10_g28016_MAGBIO, MBI10_g33980_MAGBIO, MBI10_g35506_MAGBIO, MBI11_g02059_MAGBIO, MBI11_g28617_MAGBIO, MBI12_g21575_MAGBIO, MBI12_g36979_MAGBIO, MBI13_g34061_MAGBIO, MBI14_g09016_MAGBIO, MBI14_g32000_MAGBIO, MBI14_g40208_MAGBIO, MBI14_g44532_MAGBIO, MBI16_g23455_MAGBIO, MBI16_g23750_MAGBIO, MBI16_g35805_MAGBIO, MBI16_g42315_MAGBIO, MBI17_g08180_MAGBIO, MBI17_g38600_MAGBIO, MBI17_g47088_MAGBIO, MBI18_g09776_MAGBIO, MBI18_g40972_MAGBIO, MBI19_g10906_MAGBIO, MBI19_g10907_MAGBIO, MBI19_g45013_MAGBIO

Redox homeostasis > tocopherol biosynthesis (7):
MBI04_g40875_MAGBIO, MBI15_g20454_MAGBIO, MBI15_g38769_MAGBIO, MBI04_g38131_MAGBIO, MBI18_g13605_MAGBIO, MBI04_g05261_MAGBIO, MBI06_g08519_MAGBIO
